One subsystem of Oceanobacillus_SEED_model (itsamit/GCM), a genome-scale metabolic model of Oceanobacillus sp. 143: 6 reactions and 1 gene.
The model file names no subsystems; reactions are grouped by the subsystem or pathway that their identifiers have in BiGG, VMH, KEGG or MetaCyc, so a group may be only a fragment of its pathway.

1. hydroxycinnamoyl CoA anthocyanidin 3 5 diglucoside 5 O glucoside 6 O hydroxycinnamoyltransferase, EC 2.3.1.153
   4-Coumaroyl-CoA + Pelargonin <-> CoA + Pelargonidin 3-O-beta-D-glucoside  (cytosol_0)
   Genes: fig|6666666.1000604.peg.70

2. hydroxycinnamoyl CoA anthocyanidin 3 5 diglucoside 5 O glucoside 6 O hydroxycinnamoyltransferase, EC 2.3.1.153
   Caffeoyl-CoA + Cyanin <-> CoA + Cyanidin 3-glucoside  (cytosol_0)
   Genes: fig|6666666.1000604.peg.70

3. hydroxycinnamoyl CoA anthocyanidin 3 5 diglucoside 5 O glucoside 6 O hydroxycinnamoyltransferase, EC 2.3.1.153
   Caffeoyl-CoA + Delphin <-> CoA + Delphinidin 3-glucoside  (cytosol_0)
   Genes: fig|6666666.1000604.peg.70

4. hydroxycinnamoyl CoA anthocyanidin 3 5 diglucoside 5 O glucoside 6 O hydroxycinnamoyltransferase, EC 2.3.1.153
   4-Coumaroyl-CoA + Delphin <-> CoA + Delphinidin 3-O-beta-D-glucoside  (cytosol_0)
   Genes: fig|6666666.1000604.peg.70

5. hydroxycinnamoyl CoA anthocyanidin 3 5 diglucoside 5 O glucoside 6 O hydroxycinnamoyltransferase, EC 2.3.1.153
   Caffeoyl-CoA + Pelargonin <-> CoA + Pelargonidin 3-glucoside  (cytosol_0)
   Genes: fig|6666666.1000604.peg.70

6. hydroxycinnamoyl CoA anthocyanidin 3 5 diglucoside 5 O glucoside 6 O hydroxycinnamoyltransferase, EC 2.3.1.153
   4-Coumaroyl-CoA + Cyanin <-> CoA + Cyanidin 3-O-beta-D-glucoside  (cytosol_0)
   Genes: fig|6666666.1000604.peg.70

Subsystem: Anthocyanin biosynthesis